# Fluorobenzoate degradation - Adhaeretor mobilis
KEGG pathway amob00364
Organism: Adhaeretor mobilis (Prokaryotes > Bacteria > Planctomycetota > Adhaeretor)
Projected from a reference pathway through KEGG orthologs, so not all of it need apply to this organism.
Class: Metabolism > Xenobiotics biodegradation and metabolism

Reactions:
  5-Fluoromuconolactone => 2-Maleylacetate. 5-Fluoromuconolactone + H2O <=> 2-Maleylacetate + Hydrofluoric acid (R08120, EC 3.1.1.45). Catalysed by carboxymethylenebutenolidase: clcD (HG15A2_19190).
  4-Fluoromuconolactone => 2-Maleylacetate. 4-Fluoromuconolactone + H2O <=> 2-Maleylacetate + Hydrofluoric acid (R08121, EC 3.1.1.45). Catalysed by carboxymethylenebutenolidase: clcD.
